mmsyn_V5_bmb_sw_exnh3_13 (SystemsBioinformatics/ecmtool), a genome-scale metabolic model of synthetic bacterium JCVI-Syn3A: subsystems with one or two reactions
The model file names no subsystems; reactions are grouped by the subsystem or pathway that their identifiers have in BiGG, VMH, KEGG or MetaCyc, so a group may be only a fragment of its pathway.

1. Phosphotransacetylase, EC 2.3.1.8
   Acetyl-CoA + Phosphate -> Acetyl phosphate + CoA  (cytosol)
   Genes: MMSYN1_0229
2. Acetate kinase, EC 2.7.2.1, 2.7.2.15
   Acetyl phosphate + ADP -> Acetate + ATP  (cytosol)
   Genes: MMSYN1_0230
Subsystem: Pyruvate metabolism

1. Phosphoribosylpyrophosphate synthetase, EC 2.7.6.1
   ATP + D-ribose 5-phosphate -> AMP + H+ + 5-Phospho-alpha-D-ribose 1-diphosphate  (cytosol)
   Genes: MMSYN1_0831
Subsystem: Histidine metabolism

1. Thioredoxin reductase (NADPH), EC 1.6.4.5, 1.8.1.9
   H+ + NADPH + Oxidized thioredoxin -> NADP+ + Reduced thioredoxin  (cytosol)
   Genes: MMSYN1_0819 and MMSYN1_0065
2. Calcium transport via ABC system, EC 3.6.3, 3.6.3.8
   ATP [cytosol] + Calcium [extracellular space] + H2O [cytosol] -> ADP [cytosol] + Calcium [cytosol] + H+ [cytosol] + Phosphate [cytosol]
   Genes: MMSYN1_0879
Subsystem: Oxidative Phosphorylation

1. Inorganic diphosphatase, EC 3.6.1.1
   H2O + Diphosphate -> H+ + 2 Phosphate  (cytosol)
   Genes: MMSYN1_0344
Subsystem: Anaplerotic Reactions

1. Deoxyadenosine kinase, EC 2.7.1.145, 2.7.1.74, 2.7.1.76
   ATP + Deoxyadenosine -> ADP + DAMP + H+  (cytosol)
   Genes: MMSYN1_0330 or MMSYN1_0382
Subsystem: Purine metabolism

1. Pyruvate kinase(5), EC 2.7.1.40
   DADP + H+ + Phosphoenolpyruvate -> DATP + Pyruvate  (cytosol)
   Genes: MMSYN1_0221
2. DCMP deaminase, EC 3.5.4.12
   DCMP + H2O -> DUMP + NH3  (cytosol)
   Genes: MMSYN1_0515
Subsystem: Pyrimidine metabolism

1. CTP synthase (glutamine), EC 6.3.4.2
   ATP + L-Glutamine + H2O + UTP -> ADP + CTP + L-Glutamate + 2 H+ + Phosphate  (cytosol)
   Genes: MMSYN1_0129
Subsystem: Purine and Pyrimidine Biosynthesis

1. Acyl Carrier Protein Synthase, EC 3, 3.6.1.-
   apoprotein (acyl carrier protein) + CoA -> Acyl carrier protein + H+ + Adenosine 3',5'-bisphosphate  (cytosol)
   Genes: MMSYN1_0513 and MMSYN1_0621
Subsystem: Vitamins and Cofactor Biosynthesis

1. 3',5'-bisphosphate nucleotidase, EC 3.1.3.7, 3.1.3.97
   H2O + Adenosine 3',5'-bisphosphate -> AMP + Phosphate  (cytosol)
   Genes: MMSYN1_0139
Subsystem: Cysteine Metabolism

1. 1-acylglycerol-3-phosphate O-acyltransferase
   1-acyl-glycerol 3-phosphate + ACP-R -> Acyl carrier protein + phosphatidic acid  (cytosol)
   Genes: MMSYN1_0512
Subsystem: Cell Wall/Membrane/Envelope Metabolism

1. GALU
   D-Glucose 1-phosphate + H+ + UTP -> Diphosphate + UDP-glucose  (cytosol)
   Genes: MMSYN1_0115
Subsystem: Galactose metabolism

1. UDPgalactopyranose mutase, EC 5.4.99.9
   UDP-galactose -> UDP-galactofuranose  (cytosol)
   Genes: MMSYN1_0814
Subsystem: Cell Envelope Biosynthesis

1. Glutamyl-tRNA(Gln) amidotransferase, EC 6.3.5.7
   ATP + L-Glutamine + L-glutamyl-tRNA(Gln) + H2O -> ADP + L-Glutaminyl-tRNA(Gln) + L-Glutamate + H+ + Phosphate  (cytosol)
   Genes: MMSYN1_0687 and MMSYN1_0688 and MMSYN1_0689
Subsystem: Glutamate metabolism

1. Glutamyl-tRNA synthetase (Gln), EC 6.1.1.24
   ATP + L-Glutamate + TRNA(Gln) -> AMP + L-glutamyl-tRNA(Gln) + Diphosphate  (cytosol)
   Genes: MMSYN1_0126
Subsystem: tRNA Metabolism

1. Methylenetetrahydrofolate dehydrogenase (NADP), EC 1.5.1.5
   5,10-methylenetetrahydrofolate tri-L-glutamate + NADP+ -> 5,10-methenyltetrahydrofolate tri-L-glutamate + NADPH  (cytosol)
   Genes: MMSYN1_0684
2. 5 formethyltetrahydrofolate cyclo ligase, EC 6.3.3.2
   5-formyltetrahydrofolate tri-L-glutamate + ATP -> ADP + 5,10-methenyltetrahydrofolate tri-L-glutamate + Phosphate  (cytosol)
   Genes: MMSYN1_0443
Subsystem: Folate Metabolism

1. GHMT2
   H2O + 5,10-methenyltetrahydrofolate tri-L-glutamate -> 5-formyltetrahydrofolate tri-L-glutamate + H+  (cytosol)
   Genes: MMSYN1_0799
Subsystem: Glycine, serine, alanine, and threonine metabolism